Organism: Finegoldia magna ATCC 29328. Proteins placed by automatic annotation (unreviewed entries).

Sub-pathway: CO(2) and NH(3) from carbamoyl phosphate
Step 1 of 1: carbamate kinase (EC 2.7.2.2). Genes: FMG_1016 (B0S244)
  hydrogencarbonate + NH4(+) + ATP = carbamoyl phosphate + ADP + H2O + H(+) [RHEA:10152]

Pathway: carbamoyl phosphate degradation (metabolic intermediate metabolism) in Finegoldia magna ATCC 29328.
